L-histidine biosynthesis in Viridibacillus arenosi FSL R5-213

Class: Amino-acid biosynthesis. Proteins placed by automatic annotation (unreviewed entries).

Sub-pathway: L-histidine from 5-phospho-alpha-D-ribose 1-diphosphate
Step 1 of 9: ATP phosphoribosyltransferase (EC 2.4.2.17). Genes: hisG (C176_17711, W4EPX3)
  1-(5-phospho-beta-D-ribosyl)-ATP + diphosphate = 5-phospho-alpha-D-ribose 1-diphosphate + ATP [RHEA:18473]
Step 3 of 9: phosphoribosyl-AMP cyclohydrolase (EC 3.5.4.19); phosphoribosyl-ATP diphosphatase (EC 3.6.1.31). Genes: hisI (C176_17681, W4EQF5)
  1-(5-phospho-beta-D-ribosyl)-5'-AMP + H2O = 1-(5-phospho-beta-D-ribosyl)-5-[(5-phospho-beta-D-ribosylamino)methylideneamino]imidazole-4-carboxamide [RHEA:20049]
  1-(5-phospho-beta-D-ribosyl)-ATP + H2O = 1-(5-phospho-beta-D-ribosyl)-5'-AMP + diphosphate + H(+) [RHEA:22828]
Step 4 of 9: 1-(5-phosphoribosyl)-5-[(5-phosphoribosylamino)methylideneamino]imidazole-4-carboxamide isomerase (EC 5.3.1.16). Genes: hisA (C176_17691, W4EN73)
  1-(5-phospho-beta-D-ribosyl)-5-[(5-phospho-beta-D-ribosylamino)methylideneamino]imidazole-4-carboxamide = 5-[(5-phospho-1-deoxy-D-ribulos-1-ylimino)methylamino]-1-(5-phospho-beta-D-ribosyl)imidazole-4-carboxamide [RHEA:15469]
Step 5 of 9: imidazole glycerol-phosphate synthase (EC 4.3.2.10). Genes: hisF (C176_17686, W4EPW9)
  5-[(5-phospho-1-deoxy-D-ribulos-1-ylimino)methylamino]-1-(5-phospho-beta-D-ribosyl)imidazole-4-carboxamide + L-glutamine = D-erythro-1-(imidazol-4-yl)glycerol 3-phosphate + 5-amino-1-(5-phospho-beta-D-ribosyl)imidazole-4-carboxamide + L-glutamate + H(+) [RHEA:24793]
Step 5 of 9: imidazole glycerol-phosphate synthase (EC 4.3.2.10); glutaminase (EC 3.5.1.2). Genes: hisH (C176_17696, W4EP84)
  5-[(5-phospho-1-deoxy-D-ribulos-1-ylimino)methylamino]-1-(5-phospho-beta-D-ribosyl)imidazole-4-carboxamide + L-glutamine = D-erythro-1-(imidazol-4-yl)glycerol 3-phosphate + 5-amino-1-(5-phospho-beta-D-ribosyl)imidazole-4-carboxamide + L-glutamate + H(+) [RHEA:24793]
  L-glutamine + H2O = L-glutamate + NH4(+) [RHEA:15889]
Step 6 of 9: imidazoleglycerol-phosphate dehydratase (EC 4.2.1.19). Genes: hisB (C176_17701, W4ENA0)
  D-erythro-1-(imidazol-4-yl)glycerol 3-phosphate = 3-(imidazol-4-yl)-2-oxopropyl phosphate + H2O [RHEA:11040]
Step 7 of 9: histidinol-phosphate transaminase (EC 2.6.1.9). Genes: hisC (C176_20594, W4EKN6)
  L-histidinol phosphate + 2-oxoglutarate = 3-(imidazol-4-yl)-2-oxopropyl phosphate + L-glutamate [RHEA:23744]
Step 8 of 9: histidinol-phosphatase (EC 3.1.3.15). Genes: C176_16572 (W4ES48)
  L-histidinol phosphate + H2O = L-histidinol + phosphate [RHEA:14465]
Step 9 of 9: histidinol dehydrogenase (EC 1.1.1.23). Genes: hisD (C176_17706, W4EQG0)
  L-histidinol + 2 NAD(+) + H2O = L-histidine + 2 NADH + 3 H(+) [RHEA:20641]

Not placed at a step:
Other members. Genes: hisZ (C176_17716, W4EN77)
